CDP-diacylglycerol biosynthesis in Escherichia coli CFT073

Class: Phospholipid metabolism. Proteins placed by automatic annotation (unreviewed entries).

Sub-pathway: CDP-diacylglycerol from sn-glycerol 3-phosphate
Step 2 of 3: 1-acylglycerol-3-phosphate O-acyltransferase (EC 2.3.1.51). Genes: plsC (c3758, A0A0H2VB07)
  a 1-acyl-sn-glycero-3-phosphate + an acyl-CoA = a 1,2-diacyl-sn-glycero-3-phosphate + CoA [RHEA:19709]
Step 3 of 3: phosphatidate cytidylyltransferase (EC 2.7.7.41). Genes: cdsA (c0212, A0A0H2V480)
  a 1,2-diacyl-sn-glycero-3-phosphate + CTP + H(+) = a CDP-1,2-diacyl-sn-glycerol + diphosphate [RHEA:16229]
